Organism: Arabidopsis thaliana
Source: MapMan bin assignment (MapMan store resource 532)

Genes assigned to this bin (2):
- TOM40 (translocase of the outer mitochondrial membrane 40)
- AT1G50400 (Eukaryotic porin family protein)

MapMan bin: Protein translocation > mitochondrion > outer mitochondrion membrane TOM translocation system > channel-forming component Tom40
Identifier: 23.2.1.1
Parent bin: Protein translocation > mitochondrion > outer mitochondrion membrane TOM translocation system
